Pathway: Glycerophospholipid metabolism - Halopseudomonas sp. SMJS2
KEGG pathway hasm00564
Organism: Halopseudomonas sp. SMJS2 (Prokaryotes > Bacteria > other Gammaproteobacteria > Halopseudomonas)
Genes are placed on KEGG's reference pathway by orthology. The organism may not use every step.
Class: Metabolism > Lipid metabolism

[Phosphatidylethanolamine (PE) biosynthesis, PA => PS => PE (module M00093, complete in this genome)]
1. Phosphatidate => CDP-diacylglycerol. CTP + Phosphatidate <=> Diphosphate + CDP-diacylglycerol (R01799, EC 2.7.7.41). Catalysed by phosphatidate cytidylyltransferase: QAO71_14465.
2. CDP-diacylglycerol => Phosphatidylserine. CDP-diacylglycerol + L-Serine <=> CMP + Phosphatidylserine (R01800, EC 2.7.8.8). Catalysed by CDP-diacylglycerol---serine O-phosphatidyltransferase: pssA (QAO71_02350).
3. Phosphatidylserine => Phosphatidylethanolamine. Phosphatidylserine <=> Phosphatidylethanolamine + CO2 (R02055, EC 4.1.1.65). Catalysed by phosphatidylserine decarboxylase: asd (QAO71_04930).

[Further reactions]
- 1,2-Diacyl-sn-glycerol => Phosphatidate. ATP + 1,2-Diacyl-sn-glycerol <=> ADP + Phosphatidate (R02240, EC 2.7.1.107). Catalysed by diacylglycerol kinase (ATP): QAO71_12285.
- sn-Glycerol 3-phosphate <=> Glycerone phosphate. sn-Glycerol 3-phosphate + NAD+ <=> Glycerone phosphate + NADH + H+ (R00842, EC 1.1.1.94). Catalysed by glycerol-3-phosphate dehydrogenase (NAD(P)+): QAO71_09360.
- sn-Glycerol 3-phosphate <=> Glycerone phosphate. sn-Glycerol 3-phosphate + NADP+ <=> Glycerone phosphate + NADPH + H+ (R00844, EC 1.1.1.94). Catalysed by glycerol-3-phosphate dehydrogenase (NAD(P)+): QAO71_09360.
- CDP-diacylglycerol => Phosphatidylglycerophosphate. CDP-diacylglycerol + sn-Glycerol 3-phosphate <=> CMP + Phosphatidylglycerophosphate (R01801, EC 2.7.8.5). Catalysed by CDP-diacylglycerol---glycerol-3-phosphate 3-phosphatidyltransferase: pgsA (QAO71_07835).

[Modules complete in this genome]
- Phosphatidylethanolamine (PE) biosynthesis, PA => PS => PE (M00093)
